L-leucine degradation in Testicularia cyperi

Class: Amino-acid degradation. Proteins placed by automatic annotation (unreviewed entries).

Sub-pathway: (S)-3-hydroxy-3-methylglutaryl-CoA from 3-isovaleryl-CoA
Step 2 of 3: methylcrotonoyl-CoA carboxylase (EC 6.4.1.4). Genes: BCV70DRAFT_177504 (A0A317XQE1)
  3-methylbut-2-enoyl-CoA + hydrogencarbonate + ATP = 3-methyl-(2E)-glutaconyl-CoA + ADP + phosphate + H(+) [RHEA:13589]
